Pathway: Carotenoid biosynthesis - Cucumis sativus (cucumber)
KEGG pathway csv00906
Organism: Cucumis sativus (cucumber) (Eukaryotes > Plants > Eudicots > Cucumber family)
Derived from the reference map by orthology, which does not show that the pathway is active here.
Class: Metabolism > Metabolism of terpenoids and polyketides

[Lycopene biosynthesis, geranylgeranyl-PP => lycopene (module M00097, complete in this genome)]
1. Geranylgeranyl diphosphate => Prephytoene diphosphate. 2 Geranylgeranyl diphosphate <=> Diphosphate + Prephytoene diphosphate (R02065, EC 2.5.1.32). Catalysed by 15-cis-phytoene synthase: 101206471, 101214823, 101216484.
2. Prephytoene diphosphate => 15-cis-Phytoene. Prephytoene diphosphate <=> Diphosphate + 15-cis-Phytoene (R04218, EC 2.5.1.32). Catalysed by 15-cis-phytoene synthase: 101206471, 101214823, 101216484.
3. 15-cis-Phytoene => 15,9'-dicis-Phytofluene. 15-cis-Phytoene + Plastoquinone <=> 15,9'-dicis-Phytofluene + Plastoquinol (R09653, EC 1.3.5.5). Catalysed by 15-cis-phytoene desaturase: 101209155.
4. 15,9'-dicis-Phytofluene => 9,15,9'-tricis-zeta-Carotene. 15,9'-dicis-Phytofluene + Plastoquinone <=> 9,15,9'-tricis-zeta-Carotene + Plastoquinol (R09654, EC 1.3.5.5). Catalysed by 15-cis-phytoene desaturase: 101209155.
5. 9,15,9'-tricis-zeta-Carotene <=> 9,9'-dicis-zeta-Carotene (R09655, EC 5.2.1.12). Catalysed by zeta-carotene isomerase: 101211624.
6. 9,9'-dicis-zeta-Carotene => 7,9,9'-tricis-Neurosporene. 9,9'-dicis-zeta-Carotene + Quinone <=> 7,9,9'-tricis-Neurosporene + Hydroquinone (R09656, EC 1.3.5.6). Catalysed by zeta-carotene desaturase: 101210522.
7. 7,9,9'-tricis-Neurosporene => 7,9,7',9'-tetracis-Lycopene. 7,9,9'-tricis-Neurosporene + Quinone <=> 7,9,7',9'-tetracis-Lycopene + Hydroquinone (R09658, EC 1.3.5.6). Catalysed by zeta-carotene desaturase: 101210522.
8. 7,9,7',9'-tetracis-Lycopene <=> Lycopene (R07512, EC 5.2.1.13). Catalysed by prolycopene isomerase: 101212850.
9. From the product of step 2: 15-cis-Phytoene => all-trans-Phytofluene. Reaction R09692. No gene is listed for this step.
10. all-trans-Phytofluene => all-trans-zeta-Carotene. all-trans-Phytofluene + Acceptor <=> all-trans-zeta-Carotene + Reduced acceptor (R04787, EC 1.3.5.5). Catalysed by 15-cis-phytoene desaturase: 101209155.
11. all-trans-zeta-Carotene => all-trans-Neurosporene. all-trans-zeta-Carotene + Reduced acceptor + Oxygen <=> all-trans-Neurosporene + 2 H2O + Acceptor (R04798, EC 1.3.5.6). Catalysed by zeta-carotene desaturase: 101210522.
12. all-trans-Neurosporene => Lycopene. all-trans-Neurosporene + Reduced acceptor + Oxygen <=> Lycopene + Acceptor + 2 H2O (R04800, EC 1.3.5.6). Catalysed by zeta-carotene desaturase: 101210522.

[Abscisic acid biosynthesis, plants, 9'-cis-neoxanthin/9-cis-violaxanthin => abscisic acid (module M00372, complete in this genome)]
1. 9'-cis-Neoxanthin => Xanthoxin. 9'-cis-Neoxanthin + Oxygen <=> Xanthoxin + C25-Allenic-apo-aldehyde (R06952, EC 1.13.11.51). Catalysed by 9-cis-epoxycarotenoid dioxygenase: 101204647, NCED1 (101214535), NCED2 (101219505), 101220226, 101221572.
2. New starting compound: 9-cis-Violaxanthin => Xanthoxin. 9-cis-Violaxanthin + Oxygen <=> Xanthoxin + C25-Epoxy-apo-aldehyde (R06953, EC 1.13.11.51). Catalysed by 9-cis-epoxycarotenoid dioxygenase: 101204647, NCED1, NCED2, 101220226, 101221572.
3. Xanthoxin => Abscisic aldehyde. Xanthoxin + NAD+ <=> Abscisic aldehyde + NADH + H+ (R06954, EC 1.1.1.288). Catalysed by xanthoxin dehydrogenase: 101219413.
4. Abscisic aldehyde => Abscisate. Abscisic aldehyde + H2O + Oxygen <=> Abscisate + Hydrogen peroxide (R06957, EC 1.2.3.14). Catalysed by abscisic-aldehyde oxidase: 101219033, 101222350.

[Lutein biosynthesis, plants, lycopene => lutein (module M01040, complete in this genome)]
1. Lycopene <=> delta-Carotene (R06963, EC 5.5.1.18). Catalysed by lycopene epsilon-cyclase: 101213753.
2. delta-Carotene <=> alpha-Carotene (R06962, EC 5.5.1.19). Catalysed by lycopene beta-cyclase: 101207778.
3. alpha-Carotene => Zeinoxanthin. alpha-Carotene + 2 Reduced ferredoxin + H+ + Oxygen <=> Zeinoxanthin + 2 Oxidized ferredoxin + H2O (R07530, EC 1.14.15.24, 1.14.-.-). Catalysed by beta-carotene 3-hydroxylase: 101212140, 101214325; beta-ring hydroxylase: 101215492.
4. Zeinoxanthin => Lutein. Zeinoxanthin + [Reduced NADPH---hemoprotein reductase] + Oxygen <=> Lutein + [Oxidized NADPH---hemoprotein reductase] + H2O (R07531, EC 1.14.14.158). Catalysed by carotenoid epsilon hydroxylase: 101204961.

[Xanthophyll cycle (module M01046, complete in this genome)]
1. Violaxanthin => Antheraxanthin. Violaxanthin + Ascorbate <=> Antheraxanthin + Dehydroascorbate + H2O (R07178, EC 1.23.5.1). Catalysed by violaxanthin de-epoxidase: VDE (101216870).
2. Antheraxanthin => Zeaxanthin. Antheraxanthin + Ascorbate <=> Zeaxanthin + Dehydroascorbate + H2O (R07179, EC 1.23.5.1). Catalysed by violaxanthin de-epoxidase: VDE.
3. Zeaxanthin => Antheraxanthin. Zeaxanthin + 2 Reduced ferredoxin + 2 H+ + Oxygen <=> Antheraxanthin + 2 Oxidized ferredoxin + H2O (R06946, EC 1.14.15.21). Catalysed by zeaxanthin epoxidase: ZEP (101212903).
4. Antheraxanthin => Violaxanthin. Antheraxanthin + 2 Reduced ferredoxin + 2 H+ + Oxygen <=> Violaxanthin + 2 Oxidized ferredoxin + H2O (R06947, EC 1.14.15.21). Catalysed by zeaxanthin epoxidase: ZEP.

[Zeaxanthin biosynthesis, lycopene => beta-carotene => zeaxanthin (module M01045, complete in this genome)]
1. Lycopene <=> gamma-Carotene (R05341, EC 5.5.1.19). Catalysed by lycopene beta-cyclase: 101207778.
2. gamma-Carotene <=> beta-Carotene (R03824, EC 5.5.1.19). Catalysed by lycopene beta-cyclase: 101207778.
3. beta-Carotene => beta-Cryptoxanthin. beta-Carotene + 2 Reduced ferredoxin + H+ + Oxygen <=> beta-Cryptoxanthin + 2 Oxidized ferredoxin + H2O (R07558, EC 1.14.15.24, 1.14.-.-). Catalysed by beta-carotene 3-hydroxylase: 101212140, 101214325; beta-ring hydroxylase: 101215492.
4. beta-Cryptoxanthin => Zeaxanthin. beta-Cryptoxanthin + 2 Reduced ferredoxin + H+ + Oxygen <=> Zeaxanthin + 2 Oxidized ferredoxin + H2O (R07559, EC 1.14.15.24, 1.14.-.-). Catalysed by beta-carotene 3-hydroxylase: 101212140, 101214325; beta-ring hydroxylase: 101215492.

[Further reactions]
  Canthaxanthin => Phoenicoxanthin. Canthaxanthin + 2 Reduced ferredoxin + H+ + Oxygen <=> Phoenicoxanthin + 2 Oxidized ferredoxin + H2O (R07568, EC 1.14.15.24). Catalysed by beta-carotene 3-hydroxylase: 101212140, 101214325.
  Phoenicoxanthin => Astaxanthin. Phoenicoxanthin + 2 Reduced ferredoxin + H+ + Oxygen <=> Astaxanthin + 2 Oxidized ferredoxin + H2O (R07572, EC 1.14.15.24). Catalysed by beta-carotene 3-hydroxylase: 101212140, 101214325.
  Prephytoene diphosphate => 15-cis-Phytoene. Prephytoene diphosphate <=> all-trans-Phytoene + Diphosphate (R07270, EC 2.5.1.32). Catalysed by 15-cis-phytoene synthase: 101206471, 101214823, 101216484.
  15-cis-Phytoene => all-trans-Phytofluene. all-trans-Phytoene + Acceptor <=> all-trans-Phytofluene + Reduced acceptor (R04786, EC 1.3.5.5). Catalysed by 15-cis-phytoene desaturase: 101209155.
  all-trans-Neurosporene <=> beta-Zeacarotene (R04801, EC 5.5.1.19). Catalysed by lycopene beta-cyclase: 101207778.
  beta-Zeacarotene <=> 7,8-Dihydro-beta-carotene (R07856, EC 5.5.1.19). Catalysed by lycopene beta-cyclase: 101207778.
  Abscisate => 8'-Hydroxyabscisate. Abscisate + [Reduced NADPH---hemoprotein reductase] + Oxygen <=> 8'-Hydroxyabscisate + [Oxidized NADPH---hemoprotein reductase] + H2O (R07202, EC 1.14.14.137). Catalysed by (+)-abscisic acid 8'-hydroxylase: CYP707A1 (101212508), 101213916, 101216531, 101219389, 101220320.
  delta-Carotene <=> epsilon-Carotene (R07840, EC 5.5.1.18). Catalysed by lycopene epsilon-cyclase: 101213753.
  alpha-Carotene => alpha-Cryptoxanthin. alpha-Carotene + [Reduced NADPH---hemoprotein reductase] + Oxygen <=> alpha-Cryptoxanthin + [Oxidized NADPH---hemoprotein reductase] + H2O (R07850, EC 1.14.14.158). Catalysed by carotenoid epsilon hydroxylase: 101204961.
  alpha-Cryptoxanthin => Lutein. alpha-Cryptoxanthin + 2 Reduced ferredoxin + H+ + Oxygen <=> Lutein + 2 Oxidized ferredoxin + H2O (R07851, EC 1.14.15.24). Catalysed by beta-carotene 3-hydroxylase: 101212140, 101214325.
  beta-Carotene <=> 9-cis-beta-Carotene (R10282, EC 5.2.1.14). Catalysed by beta-carotene isomerase: 101219340.
  9-cis-beta-Carotene => 9-cis-10'-Apo-beta-carotenal. 9-cis-beta-Carotene + Oxygen <=> 9-cis-10'-Apo-beta-carotenal + beta-Ionone (R10557, EC 1.13.11.68). Catalysed by 9-cis-beta-carotene 9',10'-cleaving dioxygenase: 101218773.
  9-cis-10'-Apo-beta-carotenal => Carlactone. 9-cis-10'-Apo-beta-carotenal + 2 Oxygen <=> Carlactone + (2E,4E,6E)-7-Hydroxy-4-methylhepta-2,4,6-trienal (R10558, EC 1.13.11.69). Catalysed by carlactone synthase / all-trans-10'-apo-beta-carotenal 13,14-cleaving dioxygenase: 101216826.
  Carlactone <=> (11R)-Carlactonoic acid (R13560). Catalysed by carlactone C-19 oxidase: 101209772.
  (11R)-Carlactonoic acid => (11R)-Methyl carlactonoate. (11R)-Carlactonoic acid + S-Adenosyl-L-methionine <=> (11R)-Methyl carlactonoate + S-Adenosyl-L-homocysteine (R13561, EC 2.1.1.-). Catalysed by carlactonoate methyltransferase: 101204383.
  (11R)-Methyl carlactonoate => (11R)-Hydroxymethyl carlactonoate. (11R)-Methyl carlactonoate + 2-Oxoglutarate + Oxygen <=> (11R)-Hydroxymethyl carlactonoate + Succinate + CO2 (R13562, EC 1.14.11.-). Catalysed by methylcarlactonoate oxidoreductase: 101209505.
  Echinenone => 3'-Hydroxyechinenone. Echinenone + 2 Reduced ferredoxin + H+ + Oxygen <=> 3'-Hydroxyechinenone + 2 Oxidized ferredoxin + H2O (R07561, EC 1.14.15.24). Catalysed by beta-carotene 3-hydroxylase: 101212140, 101214325.
  3'-Hydroxyechinenone => Adonixanthin. 3'-Hydroxyechinenone + 2 Reduced ferredoxin + H+ + Oxygen <=> Adonixanthin + 2 Oxidized ferredoxin + H2O (R07569, EC 1.14.15.24). Catalysed by beta-carotene 3-hydroxylase: 101212140, 101214325.
  Echinenone => 3-Hydroxyechinenone. Echinenone + 2 Reduced ferredoxin + H+ + Oxygen <=> 3-Hydroxyechinenone + 2 Oxidized ferredoxin + H2O (R07562, EC 1.14.15.24). Catalysed by beta-carotene 3-hydroxylase: 101212140, 101214325.
  3-Hydroxyechinenone => Adonixanthin. 3-Hydroxyechinenone + 2 Reduced ferredoxin + H+ + Oxygen <=> Adonixanthin + 2 Oxidized ferredoxin + H2O (R07570, EC 1.14.15.24). Catalysed by beta-carotene 3-hydroxylase: 101212140, 101214325.
  Violaxanthin <=> Capsorubin (R07320, EC 5.3.99.8). Catalysed by capsanthin/capsorubin synthase: 105435153.
  Antheraxanthin <=> Capsanthin (R07321, EC 5.3.99.8). Catalysed by capsanthin/capsorubin synthase: 105435153.

[Modules complete in this genome]
  Abscisic acid biosynthesis, plants, 9'-cis-neoxanthin/9-cis-violaxanthin => abscisic acid (M00372)
  Lycopene biosynthesis, geranylgeranyl-PP => lycopene (M00097)
  Lutein biosynthesis, plants, lycopene => lutein (M01040)
  Xanthophyll cycle (M01046)
  Zeaxanthin biosynthesis, lycopene => beta-carotene => zeaxanthin (M01045)
